MapMan bin: Protein homeostasis > protein quality control > smallHsp holdase chaperone activities > class-ER protein
Species: Tarenaya hassleriana
Database: MapMan bin assignment (PLAZA 5.0)
Identifier: 19.1.8.12
Parent bin: Protein homeostasis > protein quality control > smallHsp holdase chaperone activities

Genes assigned to this bin (3):
- THA.LOC104806613
- THA.LOC104807007
- THA.LOC104815681
